Pathway: Fructose and mannose metabolism - Constantimarinum furrinae
KEGG pathway alti00051
Organism: Constantimarinum furrinae (Prokaryotes > Bacteria > Bacteroidota > Constantimarinum)
Projected from a reference pathway through KEGG orthologs, so not all of it need apply to this organism.
Only part of this genome's gene assignments is listed here.
Class: Metabolism > Carbohydrate metabolism

GDP-Man biosynthesis, Fru-6P => GDP-Man (module M01000, complete in this genome):
(1) D-Fructose 6-phosphate <=> D-Mannose 6-phosphate. D-Mannose 6-phosphate <=> D-Fructose 6-phosphate (R00772, EC 5.3.1.8). Catalysed by mannose-6-phosphate isomerase: ALE3EI_1727.
(2) D-Mannose 6-phosphate <=> D-Mannose 1-phosphate (R01818, EC 5.4.2.8). Catalysed by phosphomannomutase: ALE3EI_2436.
(3) D-Mannose 1-phosphate => GDP-mannose. GTP + D-Mannose 1-phosphate <=> Diphosphate + GDP-mannose (R00885, EC 2.7.7.13). Catalysed by mannose-1-phosphate guanylyltransferase: ALE3EI_1437.

Further reactions:
  D-Fructose 6-phosphate => D-Fructose 1,6-bisphosphate. ATP + D-Fructose 6-phosphate <=> ADP + D-Fructose 1,6-bisphosphate (R00756, EC 2.7.1.11). Catalysed by 6-phosphofructokinase 1: ALE3EI_2497.
  D-Fructose 1,6-bisphosphate => D-Fructose 6-phosphate. D-Fructose 1,6-bisphosphate + H2O <=> D-Fructose 6-phosphate + Orthophosphate (R00762, EC 3.1.3.11). Catalysed by fructose-1,6-bisphosphatase I: ALE3EI_1085.
  D-Fructose 1,6-bisphosphate <=> D-Glyceraldehyde 3-phosphate. D-Fructose 1,6-bisphosphate <=> Glycerone phosphate + D-Glyceraldehyde 3-phosphate (R01068, EC 4.1.2.13). Catalysed by fructose-bisphosphate aldolase, class II: ALE3EI_0321.
  D-Glyceraldehyde 3-phosphate <=> Glycerone phosphate (R01015, EC 5.3.1.1). Catalysed by triosephosphate isomerase (TIM): ALE3EI_0220.
  D-Fructose 1-phosphate <=> Glycerone phosphate + D-Glyceraldehyde (R02568, EC 4.1.2.13). Catalysed by fructose-bisphosphate aldolase, class II: ALE3EI_0321.
  D-Allose 6-phosphate <=> D-Allulose 6-phosphate (R09030, EC 5.3.1.6). Catalysed by ribose 5-phosphate isomerase B: ALE3EI_0936.

Modules complete in this genome:
  GDP-Man biosynthesis, Fru-6P => GDP-Man (M01000)
